# DNA damage response > base excision repair (BER) > oxoguanine DNA glycosylase (OGG1)

Organism: Lonicera japonica
Source: MapMan bin assignment (PLAZA 5.0)

Genes assigned to this bin (1):
- Lj7A344T50

Identifier: 14.5.2
Parent bin: DNA damage response > base excision repair (BER)
